UDP-N-acetyl-alpha-D-glucosamine biosynthesis in Nocardiopsis metallicus

Class: Nucleotide-sugar biosynthesis. Proteins placed by automatic annotation (unreviewed entries).

Sub-pathway: UDP-N-acetyl-alpha-D-glucosamine from N-acetyl-alpha-D-glucosamine 1-phosphate
Step 1 of 1: UDP-N-acetylglucosamine diphosphorylase (EC 2.7.7.23); glucosamine-1-phosphate N-acetyltransferase (EC 2.3.1.157). Genes: glmU (HNR07_004064, A0A840WMQ9)
  N-acetyl-alpha-D-glucosamine 1-phosphate + UTP + H(+) = UDP-N-acetyl-alpha-D-glucosamine + diphosphate [RHEA:13509]
  alpha-D-glucosamine 1-phosphate + acetyl-CoA = N-acetyl-alpha-D-glucosamine 1-phosphate + CoA + H(+) [RHEA:13725]
